Pathway: Cyanoamino acid metabolism - Rodentibacter pneumotropicus
KEGG pathway rpne00460
Organism: Rodentibacter pneumotropicus (Prokaryotes > Bacteria > other Gammaproteobacteria > Rodentibacter)
Derived from the reference map by orthology, which does not show that the pathway is active here.
Class: Metabolism > Metabolism of other amino acids

[Reactions]
* L-Aspartate => L-Asparagine. ATP + L-Aspartate + Ammonia <=> AMP + Diphosphate + L-Asparagine (R00483, EC 6.3.1.1). Catalysed by aspartate--ammonia ligase: asnA (NCTC8284_03973).
* L-Asparagine => L-Aspartate. L-Asparagine + H2O <=> L-Aspartate + Ammonia (R00485, EC 3.5.1.1). Catalysed by L-asparaginase: ansB_1 (NCTC8284_00136), ansB_2 (NCTC8284_00137).
* 3-Cyano-L-alanine => gamma-Glutamyl-beta-cyanoalanine. 3-Cyano-L-alanine + L-Glutamate <=> gamma-Glutamyl-beta-cyanoalanine + H2O (R03970, EC 2.3.2.2). Catalysed by gamma-glutamyltranspeptidase / glutathione hydrolase: ggt_1 (NCTC8284_00227).
* 3-Aminopropiononitrile => gamma-Glutamyl-beta-aminopropiononitrile. 3-Aminopropiononitrile + L-Glutamate <=> gamma-Glutamyl-beta-aminopropiononitrile + H2O (R03971, EC 2.3.2.2). Catalysed by gamma-glutamyltranspeptidase / glutathione hydrolase: ggt_1.
* Glycine <=> L-Serine. 5,10-Methylenetetrahydrofolate + Glycine + H2O <=> Tetrahydrofolate + L-Serine (R00945, EC 2.1.2.1). Catalysed by glycine hydroxymethyltransferase: glyA (NCTC8284_00937).
